Organism: Egicoccus halophilus. Proteins placed by automatic annotation (unreviewed entries).

Member: aldose 1-epimerase (EC 5.1.3.3). Genes: GCM10011354_21570 (A0A8J3EUY2)
  alpha-D-glucose = beta-D-glucose [RHEA:10264]

Pathway: hexose metabolism (carbohydrate metabolism) in Egicoccus halophilus.
